Prdm4
Organism: Mus musculus (translated from human by orthology)
Identifier: Q80V63
Protein name: PR domain zinc finger protein 4

Regulation collected from pathway and interaction resources:
- Ar (Androgen receptor) regulates transcription of Prdm4 [HTRIdb; PMID 20610535]
- Binding partners, no direction known: Smad3 [HPRD, SPIKE; PMID 15231748, 16189514]